Pyridoxine 5'-phosphate biosynthesis in Pseudomonas reidholzensis

Class: Cofactor biosynthesis. Proteins placed by automatic annotation (unreviewed entries).

Sub-pathway: pyridoxine 5'-phosphate from D-erythrose 4-phosphate
Step 2 of 5: 4-phosphoerythronate dehydrogenase (EC 1.1.1.290). Genes: pdxB (CCOS865_05009, A0A383S062)
  4-phospho-D-erythronate + NAD(+) = (R)-3-hydroxy-2-oxo-4-phosphooxybutanoate + NADH + H(+) [RHEA:18829]
Step 3 of 5: phosphoserine transaminase (EC 2.6.1.52). Genes: serC (CCOS865_01665, A0A383RQT3)
  O-phospho-L-serine + 2-oxoglutarate = 3-phosphooxypyruvate + L-glutamate [RHEA:14329]
  4-(phosphooxy)-L-threonine + 2-oxoglutarate = (R)-3-hydroxy-2-oxo-4-phosphooxybutanoate + L-glutamate [RHEA:16573]
Step 4 of 5: 4-hydroxythreonine-4-phosphate dehydrogenase (EC 1.1.1.262). Genes: pdxA (CCOS865_00567, A0A383RMV0)
  4-(phosphooxy)-L-threonine + NAD(+) = 3-amino-2-oxopropyl phosphate + CO2 + NADH [RHEA:32275]
Step 5 of 5: pyridoxine 5'-phosphate synthase (EC 2.6.99.2). Genes: pdxJ (CCOS865_01115, A0A383RPR4)
  3-amino-2-oxopropyl phosphate + 1-deoxy-D-xylulose 5-phosphate = pyridoxine 5'-phosphate + phosphate + 2 H2O + H(+) [RHEA:15265]
